Lipid metabolism > fatty acid biosynthesis > fatty acid desaturation > delta-9 stearoyl-ACP desaturase
Ananas comosus, MapMan bin assignment (PLAZA 5.0)

Identifier: 5.1.7.2
Parent bin: Lipid metabolism > fatty acid biosynthesis > fatty acid desaturation

Genes assigned to this bin (5):
- Aco007572
- Aco011296
- Aco017044
- LOC109714781 (stearoyl-[acyl-carrier-protein] 9-desaturase, chloroplastic)
- LOC109717134 (stearoyl-[acyl-carrier-protein] 9-desaturase, chloroplastic-like)
